Homoserine biosynthesis

Organism: Corchorus capsularis
Source: Plant Reactome R-CCP-1119295; GO: L-homoserine biosynthetic process (GO:0009090)

Inferred computationally, by protein orthology, from the curated rice pathway; names of forms and residue numbers follow that pathway's proteins.

Parent pathway: Amino acid biosynthesis

Steps in order:

Step 1: aspartate kinase
Reaction: L-Asp + ATP -> L-aspartyl-4-phosphate + ADP
Compartment: cytosol
Catalyst: aspartate kinase, aspartate kinase activity (EC 2.7.2.4)
Where:
  L-Asp = L-aspartate(1-)
  L-aspartyl-4-phosphate = 4-phospho-L-aspartic acid
  aspartate kinase = any of Homologues of aspartokinase (LOC_OS03G63330.1), CCACVL1_08006
  Homologues of aspartokinase (LOC_OS03G63330.1) = any of CCACVL1_10119, CCACVL1_08202
Next: step 2
Leads on, in another pathway, to: aspartate-semialdehyde dehydrogenase plastidic (in Lysine biosynthesis VI)

Step 2: aspartate-semialdehyde dehydrogenase
Reaction: L-aspartyl-4-phosphate + NADPH + H+ -> L-aspartate-semialdehyde + NADP+ + Pi
Compartment: cytosol
Catalyst: CCACVL1_07841, aspartate-semialdehyde dehydrogenase (NADP+) activity (EC 1.2.1.11)
Where:
  L-aspartate-semialdehyde = L-aspartic 4-semialdehyde
Next: step 3
Leads on, in another pathway, to: dihydrodipicolinate synthase (in Lysine biosynthesis I)

Step 3: homoserine dehydrogenase
Reaction: L-aspartate-semialdehyde + H+ + NAD(P)H -> homoserine + NAD(P)+
Compartment: cytosol
Catalyst: homoserine dehydrogenase, homoserine dehydrogenase activity (EC 1.1.1.3)
Where:
  NAD(P)H = any of NADH, NADPH
  homoserine = L-homoserine
  NAD(P)+ = any of NAD+, NADP+
  homoserine dehydrogenase = any of CCACVL1_20461, CCACVL1_08006

Members (5): CCACVL1_07841, CCACVL1_08006, CCACVL1_08202, CCACVL1_10119, CCACVL1_20461